Organism: Miscanthus sinensis
Source: MapMan bin assignment (PLAZA 5.0)

Genes assigned to this bin (7):
Misin04G137400, Misin05G078100, Misin03G124600, Misin07G128300, Misin06G087500, Misin04G275300, Misin03G254400

MapMan bin: Cytoskeleton organisation > microfilament network > myosin microfilament-based motor protein activities > myosin adaptor protein (MadB)
Identifier: 20.2.4.5
Parent bin: Cytoskeleton organisation > microfilament network > myosin microfilament-based motor protein activities
